# Peptidoglycan biosynthesis - Pistricoccus aurantiacus
KEGG pathway paur00550
Organism: Pistricoccus aurantiacus (Prokaryotes > Bacteria > other Gammaproteobacteria > Pistricoccus)
Derived from the reference map by orthology, which does not show that the pathway is active here.
Class: Metabolism > Glycan biosynthesis and metabolism

Reactions:
- UDP-N-acetyl-alpha-D-glucosamine => UDP-N-acetyl-3-(1-carboxyvinyl)-D-glucosamine. Phosphoenolpyruvate + UDP-N-acetyl-alpha-D-glucosamine <=> UDP-N-acetyl-3-(1-carboxyvinyl)-D-glucosamine + Orthophosphate (R00660, EC 2.5.1.7). Catalysed by UDP-N-acetylglucosamine 1-carboxyvinyltransferase: murA (FGL86_14725).
- UDP-N-acetyl-3-(1-carboxyvinyl)-D-glucosamine => UDP-N-acetylmuramate. UDP-N-acetylmuramate + NAD+ <=> UDP-N-acetyl-3-(1-carboxyvinyl)-D-glucosamine + NADH + H+ (R03191, EC 1.3.1.98). Catalysed by UDP-N-acetylmuramate dehydrogenase: murB (FGL86_14470).
- UDP-N-acetylmuramate => UDP-N-acetylmuramoyl-L-alanine. ATP + UDP-N-acetylmuramate + L-Alanine <=> ADP + Orthophosphate + UDP-N-acetylmuramoyl-L-alanine (R03193, EC 6.3.2.8). Catalysed by UDP-N-acetylmuramate--alanine ligase: murC (FGL86_14580).
- UDP-N-acetylmuramoyl-L-alanine => UDP-N-acetylmuramoyl-L-alanyl-D-glutamate. ATP + UDP-N-acetylmuramoyl-L-alanine + D-Glutamate <=> ADP + Orthophosphate + UDP-N-acetylmuramoyl-L-alanyl-D-glutamate (R02783, EC 6.3.2.9). Catalysed by UDP-N-acetylmuramoylalanine--D-glutamate ligase: murD (FGL86_14595).
- UDP-N-acetylmuramoyl-L-alanyl-gamma-D-glutamyl-L-lysine + D-Alanyl-D-alanine => UDPMurNAc(oyl-L-Ala-D-gamma-Glu-L-Lys-D-Ala-D-Ala). ATP + UDP-N-acetylmuramoyl-L-alanyl-gamma-D-glutamyl-L-lysine + D-Alanyl-D-alanine <=> ADP + Orthophosphate + UDPMurNAc(oyl-L-Ala-D-gamma-Glu-L-Lys-D-Ala-D-Ala) (R04573, EC 6.3.2.10). Catalysed by UDP-N-acetylmuramoyl-tripeptide--D-alanyl-D-alanine ligase: murF (FGL86_14605).
- UDPMurNAc(oyl-L-Ala-D-gamma-Glu-L-Lys-D-Ala-D-Ala) + di-trans,poly-cis-Undecaprenyl phosphate => MurAc(oyl-L-Ala-D-gamma-Glu-L-Lys-D-Ala-D-Ala)-diphospho-undecaprenol. UDPMurNAc(oyl-L-Ala-D-gamma-Glu-L-Lys-D-Ala-D-Ala) + di-trans,poly-cis-Undecaprenyl phosphate <=> UMP + MurAc(oyl-L-Ala-D-gamma-Glu-L-Lys-D-Ala-D-Ala)-diphospho-undecaprenol (R05629, EC 2.7.8.13). Catalysed by phospho-N-acetylmuramoyl-pentapeptide-transferase: FGL86_14600.
- MurAc(oyl-L-Ala-D-gamma-Glu-L-Lys-D-Ala-D-Ala)-diphospho-undecaprenol => Undecaprenyl-diphospho-N-acetylmuramoyl-(N-acetylglucosamine)-L-alanyl-gamma-D-glutamyl-L-lysyl-D-alanyl-D-alanine. MurAc(oyl-L-Ala-D-gamma-Glu-L-Lys-D-Ala-D-Ala)-diphospho-undecaprenol + UDP-N-acetyl-alpha-D-glucosamine <=> Undecaprenyl-diphospho-N-acetylmuramoyl-(N-acetylglucosamine)-L-alanyl-gamma-D-glutamyl-L-lysyl-D-alanyl-D-alanine + UDP (R05662, EC 2.4.1.227). Catalysed by UDP-N-acetylglucosamine--N-acetylmuramyl-(pentapeptide) pyrophosphoryl-undecaprenol N-acetylglucosamine transferase: murG (FGL86_14585).
- UDP-N-acetylmuramoyl-L-alanyl-D-glutamate => UDP-N-acetylmuramoyl-L-alanyl-gamma-D-glutamyl-meso-2,6-diaminopimelate. ATP + UDP-N-acetylmuramoyl-L-alanyl-D-glutamate + meso-2,6-Diaminoheptanedioate <=> ADP + Orthophosphate + UDP-N-acetylmuramoyl-L-alanyl-gamma-D-glutamyl-meso-2,6-diaminopimelate (R02788, EC 6.3.2.13). Catalysed by UDP-N-acetylmuramoyl-L-alanyl-D-glutamate--2,6-diaminopimelate ligase: FGL86_14610.
- UDP-N-acetylmuramoyl-L-alanyl-gamma-D-glutamyl-meso-2,6-diaminopimelate + D-Alanyl-D-alanine => UDP-N-acetylmuramoyl-L-alanyl-D-glutamyl-6-carboxy-L-lysyl-D-alanyl-D-alanine. ATP + UDP-N-acetylmuramoyl-L-alanyl-gamma-D-glutamyl-meso-2,6-diaminopimelate + D-Alanyl-D-alanine <=> ADP + Orthophosphate + UDP-N-acetylmuramoyl-L-alanyl-D-glutamyl-6-carboxy-L-lysyl-D-alanyl-D-alanine (R04617, EC 6.3.2.10). Catalysed by UDP-N-acetylmuramoyl-tripeptide--D-alanyl-D-alanine ligase: murF.
- UDP-N-acetylmuramoyl-L-alanyl-D-glutamyl-6-carboxy-L-lysyl-D-alanyl-D-alanine + di-trans,poly-cis-Undecaprenyl phosphate => Undecaprenyl-diphospho-N-acetylmuramoyl-L-alanyl-D-glutamyl-meso-2,6-diaminopimeloyl-D-alanyl-D-alanine. UDP-N-acetylmuramoyl-L-alanyl-D-glutamyl-6-carboxy-L-lysyl-D-alanyl-D-alanine + di-trans,poly-cis-Undecaprenyl phosphate <=> UMP + Undecaprenyl-diphospho-N-acetylmuramoyl-L-alanyl-D-glutamyl-meso-2,6-diaminopimeloyl-D-alanyl-D-alanine (R05630, EC 2.7.8.13). Catalysed by phospho-N-acetylmuramoyl-pentapeptide-transferase: FGL86_14600.
- Undecaprenyl-diphospho-N-acetylmuramoyl-L-alanyl-D-glutamyl-meso-2,6-diaminopimeloyl-D-alanyl-D-alanine => Undecaprenyl-diphospho-N-acetylmuramoyl-(N-acetylglucosamine)-L-alanyl-D-glutamyl-meso-2,6-diaminopimeloyl-D-alanyl-D-alanine. Undecaprenyl-diphospho-N-acetylmuramoyl-L-alanyl-D-glutamyl-meso-2,6-diaminopimeloyl-D-alanyl-D-alanine + UDP-N-acetyl-alpha-D-glucosamine <=> Undecaprenyl-diphospho-N-acetylmuramoyl-(N-acetylglucosamine)-L-alanyl-D-glutamyl-meso-2,6-diaminopimeloyl-D-alanyl-D-alanine + UDP (R05032, EC 2.4.1.227). Catalysed by UDP-N-acetylglucosamine--N-acetylmuramyl-(pentapeptide) pyrophosphoryl-undecaprenol N-acetylglucosamine transferase: murG.
- UDP-N-acetyl-3-(1-carboxyvinyl)-D-glucosamine => UDP-N-acetylmuramate. UDP-N-acetylmuramate + NADP+ <=> UDP-N-acetyl-3-(1-carboxyvinyl)-D-glucosamine + NADPH + H+ (R03192, EC 1.3.1.98). Catalysed by UDP-N-acetylmuramate dehydrogenase: murB.
- D-Alanine <=> D-Alanyl-D-alanine. ATP + 2 D-Alanine <=> ADP + Orthophosphate + D-Alanyl-D-alanine (R01150, EC 6.3.2.4). Catalysed by D-alanine-D-alanine ligase: FGL86_11590, FGL86_14575.
- trans,trans-Farnesyl diphosphate => di-trans,poly-cis-Undecaprenyl diphosphate. trans,trans-Farnesyl diphosphate + 8 Isopentenyl diphosphate <=> di-trans,poly-cis-Undecaprenyl diphosphate + 8 Diphosphate (R06447, EC 2.5.1.31). Catalysed by undecaprenyl diphosphate synthase: uppS (FGL86_06655), FGL86_10015.
- di-trans,poly-cis-Undecaprenyl diphosphate => di-trans,poly-cis-Undecaprenyl phosphate. di-trans,poly-cis-Undecaprenyl diphosphate + H2O <=> di-trans,poly-cis-Undecaprenyl phosphate + Orthophosphate (R05627, EC 3.6.1.27). Catalysed by undecaprenyl-diphosphatase: FGL86_04090.

Other genes on the map:
- mtgA (FGL86_08565): monofunctional biosynthetic peptidoglycan transglycosylase [K03814; EC 2.4.99.28]
- FGL86_02030: penicillin-binding protein 1A [K05366; EC 2.4.99.28, 3.4.16.4]
- ftsW (FGL86_14590): putative lipid II flippase FtsW [K03588; EC 2.4.99.28]
- rodA (FGL86_15300): rod shape-determining protein RodA [K05837; EC 2.4.99.28]
- mrdA (FGL86_15305): penicillin-binding protein 2 [K05515; EC 3.4.16.4]
- FGL86_14615: penicillin-binding protein 2 [K03587; EC 3.4.16.4]
- FGL86_03115: D-alanyl-D-alanine carboxypeptidase [K07258; EC 3.4.16.4]
- FGL86_15285: D-alanyl-D-alanine carboxypeptidase [K07258; EC 3.4.16.4]
- dacB (FGL86_07425): D-alanyl-D-alanine carboxypeptidase/D-alanyl-D-alanine-endopeptidase [K07259; EC 3.4.16.4, 3.4.21.-]
